Amino Acid Metabolism in Lysinibacillus sinduriensis BLB 1 JCM 15800
Subsystem of EMBL GEMs Lysinibacillus sinduriensis BLB 1 JCM 15800, a genome-scale metabolic model of Lysinibacillus sinduriensis BLB 1 JCM 15800. It holds 5 reactions and 4 genes.
The model file names no subsystems; reactions are grouped by the subsystem or pathway that their identifiers have in BiGG, VMH, KEGG or MetaCyc, so a group may be only a fragment of its pathway.

reaction | equation | compartment | EC | gene rule | PMID
ALAD_L: L-alanine dehydrogenase | L-Alanine + H2O + NAD+ => H+ + NADH + Ammonium + Pyruvate | cytosol | 1.4.1.1 | WP_036198632.1 | -
CSPMDDH: Carboxyspermidine dehydrogenase | L-Aspartate 4-semialdehyde + H+ + NADPH + Putrescine => H2O + NADP+ + Carboxyspermidine | cytosol | 1.5.1.43 | WP_036197665.1 | -
CSPMDDC: Carboxynorspermidine decarboxylase | H+ + Carboxyspermidine => CO2 + Spermidine | cytosol | 4.1.1.96 | WP_036197663.1 | -
PLPS: Pyridoxal-5-phosphate synthase | Glyceraldehyde 3-phosphate + L-Glutamine + Alpha-D-Ribose 5-phosphate => L-Glutamate + H+ + 3 H2O + Phosphate + Pyridoxal 5'-phosphate | cytosol | - | - | -
ORNTAC: Ornithine transacetylase | N2-Acetyl-L-ornithine + L-Glutamate <=> N-Acetyl-L-glutamate + Ornithine | cytosol | 2.3.1.35 | WP_036200048.1 | -

Genes: WP_036198632.1, WP_036197663.1, WP_036197665.1, WP_036200048.1